# Nutrient uptake > metal homeostasis > iron > regulation > iron homeostasis regulator (POPEYE)

Organism: Carpinus fangiana
Source: MapMan bin assignment (PLAZA 5.0)

Genes assigned to this bin (3):
- Cfa018960
- Cfa005183
- Cfa006975

Identifier: 25.4.2.1.4
Parent bin: Nutrient uptake > metal homeostasis > iron > regulation
